Translation factors in Methylosinus trichosporium OB3b

Genome GCF_002752655.1 (Alphaproteobacteria); 11 of 21 orthologous groups present.

- TufA, Translation elongation factor EF-Tu, a GTPase (COG0050): CQW49_RS02140 (WP_024749352.1, 396 aa)
- Pth, Peptidyl-tRNA hydrolase (COG0193; EC 3.1.1.29): CQW49_RS14360 (WP_003611895.1, 201 aa)
  an N-acyl-L-alpha-aminoacyl-tRNA + H2O = an N-acyl-L-amino acid + a tRNA + H(+)
- PrfA, Protein chain release factor RF1 (COG0216): CQW49_RS00990 (WP_003610908.1, 356 aa)
- Efp, Translation elongation factor P (EF-P)/translation initiation factor 5A (eIF-5A) (COG0231): CQW49_RS20540 (WP_024749444.1, 190 aa)
- Tsf, Translation elongation factor EF-Ts (COG0264): CQW49_RS15695 (WP_003610131.1, 307 aa)
- InfC, Translation initiation factor IF-3 (COG0290): CQW49_RS19310 (WP_003612558.1, 175 aa)
- InfA, Translation initiation factor IF-1 (COG0361): CQW49_RS10800 (WP_003609924.1, 72 aa)
- FusA, Translation elongation factor EF-G, a GTPase (COG0480): CQW49_RS10535 (WP_003610016.1, 691 aa), CQW49_RS17790 (WP_003610332.1, 689 aa)
- InfB, Translation initiation factor IF-2, a GTPase (COG0532): CQW49_RS11185 (WP_099831782.1, 898 aa)
- PrfB, Protein chain release factor PrfB (COG1186): CQW49_RS11905 (WP_003612308.1, 139 aa), CQW49_RS12110 (WP_099831788.1, 376 aa), CQW49_RS22455 (WP_099831953.1, 206 aa)
- PrfC, Peptide chain release factor RF-3 (COG4108): CQW49_RS06840 (WP_003612039.1, 532 aa)
Not found in this genome: SUI1 (COG0023), SUI2 (COG1093), GCD2 (COG1184), eRF1 (COG1503), GCD7 (COG1601), TIF6 (COG1976), EFB1 (COG2092), SelB (COG3276), TEF1 (COG5256), GCD11 (COG5257)
